L-lysine degradation via saccharopine pathway in Candidatus Thiothrix singaporensis

Class: Amino-acid degradation. Proteins placed by automatic annotation (unreviewed entries).

Sub-pathway: glutaryl-CoA from L-lysine
Step 6 of 6: dihydrolipoyllysine-residue succinyltransferase (EC 2.3.1.61). Genes: odhB (HZT40_08385, A0A7L6AR80)
  N(6)-[(R)-dihydrolipoyl]-L-lysyl-[protein] + succinyl-CoA = N(6)-[(R)-S(8)-succinyldihydrolipoyl]-L-lysyl-[protein] + CoA [RHEA:15213]
